Pathway: Ferroptosis - Tauraco erythrolophus (red-crested turaco)
KEGG pathway teo04216
Organism: Tauraco erythrolophus (red-crested turaco) (Eukaryotes > Animals > Birds > other Neoaves)
Projected from a reference pathway through KEGG orthologs, so not all of it need apply to this organism.
Only part of this genome's gene assignments is listed here.
Class: Cellular Processes > Cell growth and death

Ferroptosis is a regulated form of cell death and characterized by a production of reactive oxygen species (ROS) from accumulated iron and lipid peroxidation. It can be induced by experimental compounds (e.g.,erastin, RSL3) or clinical drugs(e.g., sulfasalazine, sorafenib) in cancer cell and certain normal cells. It is involved in multiple physiological and pathological processes, such as cancer cell death, neurodegenerative disease, tissue damage and acute renal failure.

## Interactions and regulation (reference wiring, genes placed by orthology)
* Erastin inhibits SLC7A11/104379156 [SLC7A11].
* Sorafenib (USAN/INN) inhibits SLC7A11/104379156 [SLC7A11].
* L-Glutamate inhibits SLC7A11/104379156 [SLC7A11].
* Sulfasalazine (USP/INN) inhibits SLC7A11/104379156 [SLC7A11].
* Fe3+ binds TF.
* TF binds TFRC.
* TFRC binds TF.
* VDAC2/VDAC3 indirectly activates Hydroxyl radical/Hydrogen peroxide.
* CYBB indirectly activates Hydroxyl radical/Hydrogen peroxide.
* Fe3+ binds FTH1.
* NCOA4 binds FTH1.

## Genes
* HMOX1 (104383091): heme oxygenase 1 [K00510; EC 1.14.14.18]
* FTH1 (104382329): ferritin heavy chain [K00522; EC 1.16.3.1]
* SAT1 (104373417): diamine acetyltransferase 1 [K00657; EC 2.3.1.57]
* ACSL4 (104372670): long-chain-fatty-acid--CoA ligase 4 [K01897; EC 6.2.1.3]
* ACSL1 (104378246): long-chain-fatty-acid--CoA ligase 1 isoform X1 [K01897; EC 6.2.1.3]
* ACSL5 (104379103): long-chain-fatty-acid--CoA ligase 5 [K01897; EC 6.2.1.3]
* ACSL6 (104381374): LOW QUALITY PROTEIN: long-chain-fatty-acid--CoA ligase 6 [K01897; EC 6.2.1.3]
* ACSL3 (104382726): long-chain-fatty-acid--CoA ligase 3 isoform X1 [K01897; EC 6.2.1.3]
* PRNP (104377275): major prion protein homolog [K05634]
* TFRC (104369808): transferrin receptor protein 1 [K06503]
* ATG7 (104380614): ubiquitin-like modifier-activating enzyme ATG7 [K08337]
* ATG5 (104378065): autophagy protein 5 [K08339]
* NCOA4 (104381329): nuclear receptor coactivator 4 [K09289]
* STEAP3 (104384360): metalloreductase STEAP3 isoform X1 [K10142; EC 1.16.1.-]
* MAP1LC3A (104376815): microtubule-associated proteins 1A\/1B light chain 3A-like [K10435]
* MAP1LC3B (104377425): microtubule-associated proteins 1A\/1B light chain 3B [K10435]
* 104378710: microtubule-associated proteins 1A\/1B light chain 3C-like [K10435]
* MAP1LC3C (104380635): microtubule-associated proteins 1A\/1B light chain 3C [K10435]
* GCLC (104370164): glutamate--cysteine ligase catalytic subunit [K11204; EC 6.3.2.2]
* GCLM (104369662): glutamate--cysteine ligase regulatory subunit [K11205]
* LPCAT3 (104382484): lysophospholipid acyltransferase 5 [K13515; EC 2.3.1.23, 2.3.1.-]
* CP (104382590): ceruloplasmin [K13624; EC 1.16.3.1]
* SLC7A11 (104372580): cystine/glutamate transporter [K13869]
* 104379156: cystine/glutamate transporter-like [K13869]
* SLC40A1 (104369982): solute carrier family 40 member 1 [K14685]
* SLC39A8 (104373025): zinc transporter ZIP8 [K14714]
* SLC39A14 (104378319): LOW QUALITY PROTEIN: zinc transporter ZIP14 [K14720]
* TF (104375809): ovotransferrin-like [K14736]
* VDAC2 (104378408): voltage-dependent anion-selective channel protein 2 isoform X1 [K15040]
* VDAC3 (104374605): voltage-dependent anion-selective channel protein 3 isoform X1 [K15041]
* CYBB (104379942): cytochrome b-245 heavy chain [K21421; EC 1.-.-.-]
* GSS (104373195): LOW QUALITY PROTEIN: glutathione synthetase [K21456; EC 6.3.2.3]
